Organism: Gilliamella bombicola. Proteins placed by automatic annotation (unreviewed entries).

Member: phosphogluconate dehydratase (EC 4.2.1.12). Genes: edd (GA0061081_10599, A0A1C4BSM8)
  6-phospho-D-gluconate = 2-dehydro-3-deoxy-6-phospho-D-gluconate + H2O [RHEA:17277]

Pathway: Entner-Doudoroff pathway (carbohydrate metabolism) in Gilliamella bombicola.
